# Citrate cycle (TCA cycle) - Spiribacter roseus
KEGG pathway sros00020
Organism: Spiribacter roseus (Prokaryotes > Bacteria > other Gammaproteobacteria > Spiribacter)
Derived from the reference map by orthology, which does not show that the pathway is active here.
Class: Metabolism > Carbohydrate metabolism

[Citrate cycle (TCA cycle, Krebs cycle) (module M00009, complete in this genome)]
1) Acetyl-CoA + Oxaloacetate <=> Citrate. Citrate + CoA <=> Acetyl-CoA + H2O + Oxaloacetate (R00351, EC 2.3.3.1, 2.3.3.5). Catalysed by citrate synthase: BBH56_00530; 2-methylcitrate synthase: BBH56_03800.
2) Citrate <=> Isocitrate. Citrate <=> cis-Aconitate + H2O (R01325, EC 4.2.1.3). Catalysed by aconitate hydratase A / 2-methylisocitrate dehydratase: BBH56_05875. Then: Isocitrate <=> cis-Aconitate + H2O (R01900, EC 4.2.1.3). Catalysed by aconitate hydratase A / 2-methylisocitrate dehydratase: BBH56_05875. Alternatively: Citrate <=> Isocitrate (R01324, EC 4.2.1.3). Catalysed by aconitate hydratase A / 2-methylisocitrate dehydratase: BBH56_05875.
3) Isocitrate => 2-Oxoglutarate. Isocitrate + NADP+ <=> Oxalosuccinate + NADPH + H+ (R01899, EC 1.1.1.42). Catalysed by isocitrate dehydrogenase: BBH56_03635. Then: Oxalosuccinate <=> 2-Oxoglutarate + CO2 (R00268, EC 1.1.1.42). Catalysed by isocitrate dehydrogenase: BBH56_03635. Alternatively: Isocitrate + NADP+ <=> 2-Oxoglutarate + CO2 + NADPH + H+ (R00267, EC 1.1.1.42). Catalysed by isocitrate dehydrogenase: BBH56_03635.
4) 2-Oxoglutarate + Enzyme N6-(lipoyl)lysine => [Dihydrolipoyllysine-residue succinyltransferase] S-succinyldihydrolipoyllysine. 2-Oxoglutarate + Thiamin diphosphate <=> 3-Carboxy-1-hydroxypropyl-ThPP + CO2 (R00621, EC 1.2.4.2). Catalysed by 2-oxoglutarate dehydrogenase E1 component: BBH56_09015. Then: 3-Carboxy-1-hydroxypropyl-ThPP + Enzyme N6-(lipoyl)lysine <=> [Dihydrolipoyllysine-residue succinyltransferase] S-succinyldihydrolipoyllysine + Thiamin diphosphate (R03316, EC 1.2.4.2). Catalysed by 2-oxoglutarate dehydrogenase E1 component: BBH56_09015. Alternatively: 2-Oxoglutarate + Enzyme N6-(lipoyl)lysine <=> [Dihydrolipoyllysine-residue succinyltransferase] S-succinyldihydrolipoyllysine + CO2 (R01700, EC 1.2.4.2). Catalysed by 2-oxoglutarate dehydrogenase E1 component: BBH56_09015.
5) [Dihydrolipoyllysine-residue succinyltransferase] S-succinyldihydrolipoyllysine <=> Succinyl-CoA + Enzyme N6-(dihydrolipoyl)lysine. Succinyl-CoA + Enzyme N6-(dihydrolipoyl)lysine <=> CoA + [Dihydrolipoyllysine-residue succinyltransferase] S-succinyldihydrolipoyllysine (R02570, EC 2.3.1.61). Catalysed by 2-oxoglutarate dehydrogenase E2 component (dihydrolipoamide succinyltransferase): BBH56_09020.
6) Enzyme N6-(dihydrolipoyl)lysine <=> Enzyme N6-(lipoyl)lysine. Enzyme N6-(dihydrolipoyl)lysine + NAD+ <=> Enzyme N6-(lipoyl)lysine + NADH + H+ (R07618, EC 1.8.1.4). Catalysed by dihydrolipoyl dehydrogenase: BBH56_08865, BBH56_09025.
7) Succinyl-CoA <=> Succinate. ATP + Succinate + CoA <=> ADP + Orthophosphate + Succinyl-CoA (R00405, EC 6.2.1.5). Catalysed by succinyl-CoA synthetase alpha subunit: BBH56_01115; succinyl-CoA synthetase beta subunit: BBH56_01110.
8) Succinate <=> Fumarate. Quinone + Succinate <=> Hydroquinone + Fumarate (R02164, EC 1.3.5.1). Catalysed by succinate dehydrogenase flavoprotein subunit: BBH56_05445; succinate dehydrogenase iron-sulfur subunit: BBH56_05440; succinate dehydrogenase cytochrome b subunit: BBH56_05455; succinate dehydrogenase membrane anchor subunit: BBH56_05450.
9) Fumarate <=> (S)-Malate. (S)-Malate <=> Fumarate + H2O (R01082, EC 4.2.1.2). Catalysed by fumarate hydratase, class II: aspA (BBH56_03750).
10) (S)-Malate <=> Oxaloacetate. (S)-Malate + NAD+ <=> Oxaloacetate + NADH + H+ (R00342, EC 1.1.1.37). Catalysed by malate dehydrogenase: BBH56_07380.

[Pyruvate oxidation, pyruvate => acetyl-CoA (module M00307, complete in this genome)]
1) Pyruvate + Thiamin diphosphate => 2-(alpha-Hydroxyethyl)thiamine diphosphate. Pyruvate + Thiamin diphosphate <=> 2-(alpha-Hydroxyethyl)thiamine diphosphate + CO2 (R00014, EC 1.2.4.1). Catalysed by pyruvate dehydrogenase E1 component: BBH56_08875.
2) 2-(alpha-Hydroxyethyl)thiamine diphosphate + Enzyme N6-(lipoyl)lysine <=> [Dihydrolipoyllysine-residue acetyltransferase] S-acetyldihydrolipoyllysine + Thiamin diphosphate (R03270, EC 1.2.4.1). Catalysed by pyruvate dehydrogenase E1 component: BBH56_08875.
3) [Dihydrolipoyllysine-residue acetyltransferase] S-acetyldihydrolipoyllysine <=> Acetyl-CoA + Enzyme N6-(dihydrolipoyl)lysine. Acetyl-CoA + Enzyme N6-(dihydrolipoyl)lysine <=> CoA + [Dihydrolipoyllysine-residue acetyltransferase] S-acetyldihydrolipoyllysine (R02569, EC 2.3.1.12). Catalysed by pyruvate dehydrogenase E2 component (dihydrolipoyllysine-residue acetyltransferase): BBH56_08870.
- Alternative to steps 1-3: Pyruvate => Acetyl-CoA. Pyruvate + CoA + NAD+ <=> Acetyl-CoA + CO2 + NADH + H+ (R00209, EC 1.2.1.104). Catalysed by pyruvate dehydrogenase E1 component: BBH56_08875; dihydrolipoyl dehydrogenase: BBH56_08865, BBH56_09025; pyruvate dehydrogenase E2 component (dihydrolipoyllysine-residue acetyltransferase): BBH56_08870.
4) Enzyme N6-(dihydrolipoyl)lysine <=> Enzyme N6-(lipoyl)lysine. Reaction R07618 (BBH56_08865, BBH56_09025), as in step 6 of module M00009.

[Modules complete in this genome]
- Citrate cycle, first carbon oxidation, oxaloacetate => 2-oxoglutarate (M00010)
- Citrate cycle, second carbon oxidation, 2-oxoglutarate => oxaloacetate (M00011)
- Citrate cycle (TCA cycle, Krebs cycle) (M00009)
- Pyruvate oxidation, pyruvate => acetyl-CoA (M00307)
- Methylcitrate cycle (M00982)
